Organism: Elsinoe ampelina. Proteins placed by automatic annotation (unreviewed entries).

Member: triose-phosphate isomerase (EC 5.3.1.1). Genes: BDZ85DRAFT_262293 (A0A6A6GDU2), BDZ85DRAFT_69981 (A0A6A6GIX3)
  D-glyceraldehyde 3-phosphate = dihydroxyacetone phosphate [RHEA:18585]
Member: phosphoenolpyruvate carboxykinase (ATP) (EC 4.1.1.49). Genes: BDZ85DRAFT_261563 (A0A6A6GCN4)
  oxaloacetate + ATP = phosphoenolpyruvate + ADP + CO2 [RHEA:18617]
Member: pyruvate carboxylase (EC 6.4.1.1). Genes: BDZ85DRAFT_16276 (A0A6A6G6I2)
  hydrogencarbonate + pyruvate + ATP = oxaloacetate + ADP + phosphate + H(+) [RHEA:20844]

Pathway: gluconeogenesis (carbohydrate biosynthesis) in Elsinoe ampelina.
